# Protein homeostasis > ubiquitin-proteasome system > 26S proteasome > 19S regulatory particle > non-ATPase components > regulatory component RPN13

Organism: Actinidia chinensis
Source: MapMan bin assignment (PLAZA 5.0)

Genes assigned to this bin (1):
- Actinidia07565

Identifier: 19.2.5.2.2.12
Parent bin: Protein homeostasis > ubiquitin-proteasome system > 26S proteasome > 19S regulatory particle > non-ATPase components
